Glutathione biosynthesis in Neolentinus lepideus HHB14362 ss-1

Class: Sulfur metabolism. Proteins placed by automatic annotation (unreviewed entries).

Sub-pathway: glutathione from L-cysteine and L-glutamate
Step 1 of 2: glutamate--cysteine ligase (EC 6.3.2.2). Genes: NEOLEDRAFT_1128520 (A0A165V1I9)
  L-cysteine + L-glutamate + ATP = gamma-L-glutamyl-L-cysteine + ADP + phosphate + H(+) [RHEA:13285]
Step 2 of 2: glutathione synthase (EC 6.3.2.3). Genes: NEOLEDRAFT_1141766 (A0A165NHD3)
  gamma-L-glutamyl-L-cysteine + glycine + ATP = glutathione + ADP + phosphate + H(+) [RHEA:13557]
